complement component 9 deficiency
Mus musculus, Rat Genome Database disease ontology annotations

A complement deficiency that is characterized by recurrent bacterial infections, has material basis in mutation in the C9 gene.

Identifier: DOID:0060303
Synonyms: C9D; C9 deficiency
Parent terms: is a complement deficiency
Evidence codes: ISO sequence orthology

Genes annotated directly (1):
- C9 (complement component 9): ISO from CTD; ISO from OMIM; ISO from ClinVar PMID:11359403
